A KEGG organism pathway
Organism: Actinacidiphila glaucinigra (Prokaryotes > Bacteria > Actinomycetota > Actinacidiphila)
Derived from the reference map by orthology, which does not show that the pathway is active here.

## Genes
OIE69_00285: Ku protein [K10979]
OIE69_00905: Ku protein [K10979]
OIE69_00950: hypothetical protein [K10979]
OIE69_28020: Ku protein [K10979]
OIE69_41600: hypothetical protein [K10979]
OIE69_42935: Ku protein [K10979]
OIE69_43570: Ku protein [K10979]
OIE69_04770: hypothetical protein [K01971; EC 6.5.1.1]
ligD (OIE69_28025): non-homologous end-joining DNA ligase [K01971; EC 6.5.1.1]
OIE69_39340: hypothetical protein [K01971; EC 6.5.1.1]

The pathway described above: Non-homologous end-joining - Actinacidiphila glaucinigra
KEGG pathway agla03450
Class: Genetic Information Processing > Replication and repair
